Sec pathway in Aggregatibacter actinomycetemcomitans 4S

Genome GCF_023518055.1 (Gammaproteobacteria); 8 of 9 orthologous groups present.

- SecA, Preprotein translocase subunit SecA (COG0653): LIN98_RS03040 (WP_014167592.1, 899 aa)
- SecB, Preprotein translocase subunit SecB (COG1952): LIN98_RS02340 (WP_061869997.1, 170 aa)
- SecE, Preprotein translocase subunit SecE (COG0690): LIN98_RS01090 (WP_005547784.1, 136 aa)
- SecG, Protein translocase subunit SecG (COG1314): LIN98_RS04755 (WP_005567879.1, 116 aa)
- SecY, Preprotein translocase subunit SecY (COG0201): LIN98_RS03560 (WP_014167558.1, 441 aa)
- Srp, Signal recognition particle GTPase Srp/Ffh (COG0541): LIN98_RS03140 (WP_005539967.1, 459 aa)
- FtsY, Signal recognition particle GTPase FtsY (COG0552): LIN98_RS01605 (WP_014167486.1, 453 aa)
- YidC, Membrane protein insertase Oxa1/YidC/SpoIIIJ (COG0706): LIN98_RS10345 (WP_005589573.1, 543 aa)
Not found in this genome: Oxa1 (COG1422)
